One subsystem of 61621 (GEMsforTrophicLevels), a genome-scale metabolic model of Rhinopithecus bieti: 21 reactions and 39 genes.

- chylomicron => chylomicron remnant + 77243 TAG-chylomicron pool in the extracellular. HMR_0001 (EC 3.1.1.34, 3.1.1.23), encoded by HSPG2 or ABHD12 or ABHD6 or GPIHBP1 or SDC1 or LPL or MGLL. PMID 3942763, 1279089, 5057882, 8728311, 16200213.
- H2O + TAG-chylomicron pool => 1,2-diacylglycerol-chylomicron pool + fatty acid-chylomicron pool in the extracellular. Lipoprotein Lipase (EC 3.1.1.34), encoded by LPL.
- 1,2-diacylglycerol-chylomicron pool + H2O => 1-acylglycerol-chylomicron pool + fatty acid-chylomicron pool in the extracellular. Triacylglycerol Lipase (EC 3.1.1.3), encoded by DAGLB or CEL or PNLIPRP3 or PNPLA2 or LIPE or LOC108523967 or LIPG or PNLIPRP1 or PNPLA3 or DAGLA or LOC108529145 or LOC108529144 or LIPF or AADAC or LIPC.
- 1-acylglycerol-chylomicron pool + H2O => glycerol + fatty acid-chylomicron pool in the cytosol. HMR_0005 (EC 3.1.1.23), encoded by ABHD12 or ABHD6 or MGLL.
- FAD + sn-glycerol-3-phosphate => DHAP + FADH2 in the mitochondria. HMR_0449 (EC 1.1.5.3), encoded by GPD2. PMID 7821823, 8687421, 8163052.
- 1,2-diacylglycerol-LD-PI pool + H2O => 1-acylglycerol-LD-PI pool + H+ + fatty acid pool in the cytosol. HMR_0668 (EC 3.1.1.3), encoded by DAGLB or CEL or PNLIPRP3 or PNPLA2 or LIPE or LOC108523967 or LIPG or PNLIPRP1 or PNPLA3 or DAGLA or LOC108529145 or LOC108529144 or LIPF or AADAC or LIPC. PMID 11812220, 15224187.
- 1-acylglycerol-LD-PI pool + H2O => glycerol + H+ + fatty acid pool in the cytosol. HMR_0683 (EC 3.1.1.23), encoded by ABHD12 or ABHD6 or MGLL. PMID 15272052, 8526865, 889853, 9341166.
- 1,2-diacylglycerol-LD-PC pool + H2O => 1-acylglycerol-LD-PC pool + H+ + fatty acid pool in the cytosol. HMR_0669 (EC 3.1.1.3), encoded by DAGLB or CEL or PNLIPRP3 or PNPLA2 or LIPE or LOC108523967 or LIPG or PNLIPRP1 or PNPLA3 or DAGLA or LOC108529145 or LOC108529144 or LIPF or AADAC or LIPC. PMID 11812220, 15224187.
- 1-acylglycerol-LD-PC pool + H2O => glycerol + H+ + fatty acid pool in the cytosol. HMR_0680 (EC 3.1.1.23), encoded by ABHD12 or ABHD6 or MGLL. PMID 15272052, 8526865, 889853, 9341166.
- 1,2-diacylglycerol-LD-PE pool + H2O => 1-acylglycerol-LD-PE pool + H+ + fatty acid pool in the cytosol. HMR_0670 (EC 3.1.1.3), encoded by DAGLB or CEL or PNLIPRP3 or PNPLA2 or LIPE or LOC108523967 or LIPG or PNLIPRP1 or PNPLA3 or DAGLA or LOC108529145 or LOC108529144 or LIPF or AADAC or LIPC. PMID 11812220, 15224187.
- 1-acylglycerol-LD-PE pool + H2O => glycerol + H+ + fatty acid pool in the cytosol. HMR_0681 (EC 3.1.1.23), encoded by ABHD12 or ABHD6 or MGLL. PMID 15272052, 8526865, 889853, 9341166.
- 1,2-diacylglycerol-LD-PS pool + H2O => 1-acylglycerol-LD-PS pool + H+ + fatty acid pool in the cytosol. HMR_0671 (EC 3.1.1.3), encoded by DAGLB or CEL or PNLIPRP3 or PNPLA2 or LIPE or LOC108523967 or LIPG or PNLIPRP1 or PNPLA3 or DAGLA or LOC108529145 or LOC108529144 or LIPF or AADAC or LIPC. PMID 11812220, 15224187.
- 1-acylglycerol-LD-PS pool + H2O => glycerol + H+ + fatty acid pool in the cytosol. HMR_0682 (EC 3.1.1.23), encoded by ABHD12 or ABHD6 or MGLL. PMID 15272052, 8526865, 889853, 9341166.
- 1,2-diacylglycerol-LD-SM pool + H2O => 1-acylglycerol-LD-SM pool + H+ + fatty acid pool in the cytosol. Triacylglycerol Lipase (EC 3.1.1.3), encoded by DAGLB or CEL or PNLIPRP3 or PNPLA2 or LIPE or LOC108523967 or LIPG or PNLIPRP1 or PNPLA3 or DAGLA or LOC108529145 or LOC108529144 or LIPF or AADAC or LIPC. PMID 11812220, 15224187.
- 1-acylglycerol-LD-SM pool + H2O => glycerol + H+ + fatty acid pool in the cytosol. HMR_0684 (EC 3.1.1.23), encoded by ABHD12 or ABHD6 or MGLL. PMID 15272052, 8526865, 889853, 9341166.
- DHAP + acyl-CoA pool => acylglycerone-phosphate + CoA in the cytosol. HMR_7588 (EC 2.3.1.42), encoded by GNPAT.
- 1,2-diacylglycerol-LD-TAG pool + ATP => ADP + H+ + phosphatidate-LD-TAG pool in the cytosol. HMR_0604 (EC 2.7.1.107), encoded by DGKK or DGKD or DGKH or DGKG or DGKA or DGKQ or DGKE or DGKB or DGKZ or DGKI.
- 1,2-diacylglycerol-LD-TAG pool + acyl-CoA pool => CoA + TAG-LD pool in the cytosol. HMR_0605 (EC 2.3.1.20, 2.3.1.22), encoded by MOGAT1 or DGAT1 or LOC108545118 or DGAT2 or MOGAT3. PMID 9789033.
- H2O + TAG-LD pool => 1,2-diacylglycerol-LD-TAG pool + H+ + fatty acid pool in the cytosol. HMR_0665 (EC 3.1.1.3), encoded by DAGLB or CEL or PNLIPRP3 or PNPLA2 or LIPE or LOC108523967 or LIPG or PNLIPRP1 or PNPLA3 or DAGLA or LOC108529145 or LOC108529144 or LIPF or AADAC or LIPC. PMID 11812220, 15224187.
- 1,2-diacylglycerol-LD-TAG pool + H2O => 1-acylglycerol-LD-TG1 pool + H+ + fatty acid pool in the cytosol. HMR_0667 (EC 3.1.1.3), encoded by DAGLB or CEL or PNLIPRP3 or PNPLA2 or LIPE or LOC108523967 or LIPG or PNLIPRP1 or PNPLA3 or DAGLA or LOC108529145 or LOC108529144 or LIPF or AADAC or LIPC. PMID 11812220, 15224187.
- 1-acylglycerol-LD-TG1 pool + H2O => glycerol + H+ + fatty acid pool in the cytosol. HMR_0679 (EC 3.1.1.23), encoded by ABHD12 or ABHD6 or MGLL. PMID 15272052, 8526865, 889853, 9341166.

Subsystem: Acylglycerides metabolism